Organism: Silvimonas terrae. Proteins placed by automatic annotation (unreviewed entries).

Sub-pathway: L-histidine from 5-phospho-alpha-D-ribose 1-diphosphate
Step 1 of 9: ATP phosphoribosyltransferase (EC 2.4.2.17). Genes: hisG (HNQ50_003883, A0A840RHM1)
  1-(5-phospho-beta-D-ribosyl)-ATP + diphosphate = 5-phospho-alpha-D-ribose 1-diphosphate + ATP [RHEA:18473]
Step 2 of 9: phosphoribosyl-ATP diphosphatase (EC 3.6.1.31). Genes: hisE (HNQ50_003892, A0A840RKU5)
  1-(5-phospho-beta-D-ribosyl)-ATP + H2O = 1-(5-phospho-beta-D-ribosyl)-5'-AMP + diphosphate + H(+) [RHEA:22828]
Step 3 of 9: phosphoribosyl-AMP cyclohydrolase (EC 3.5.4.19); phosphoribosyl-ATP diphosphatase (EC 3.6.1.31). Genes: hisI (HNQ50_003891, A0A840RJ61)
  1-(5-phospho-beta-D-ribosyl)-5'-AMP + H2O = 1-(5-phospho-beta-D-ribosyl)-5-[(5-phospho-beta-D-ribosylamino)methylideneamino]imidazole-4-carboxamide [RHEA:20049]
  1-(5-phospho-beta-D-ribosyl)-ATP + H2O = 1-(5-phospho-beta-D-ribosyl)-5'-AMP + diphosphate + H(+) [RHEA:22828]
Step 4 of 9: 1-(5-phosphoribosyl)-5-[(5-phosphoribosylamino)methylideneamino]imidazole-4-carboxamide isomerase (EC 5.3.1.16). Genes: hisA (HNQ50_003889, A0A840RIJ7)
  1-(5-phospho-beta-D-ribosyl)-5-[(5-phospho-beta-D-ribosylamino)methylideneamino]imidazole-4-carboxamide = 5-[(5-phospho-1-deoxy-D-ribulos-1-ylimino)methylamino]-1-(5-phospho-beta-D-ribosyl)imidazole-4-carboxamide [RHEA:15469]
Step 5 of 9: imidazole glycerol-phosphate synthase (EC 4.3.2.10). Genes: hisF (HNQ50_003890, A0A840RLI3)
  5-[(5-phospho-1-deoxy-D-ribulos-1-ylimino)methylamino]-1-(5-phospho-beta-D-ribosyl)imidazole-4-carboxamide + L-glutamine = D-erythro-1-(imidazol-4-yl)glycerol 3-phosphate + 5-amino-1-(5-phospho-beta-D-ribosyl)imidazole-4-carboxamide + L-glutamate + H(+) [RHEA:24793]
Step 5 of 9: imidazole glycerol-phosphate synthase (EC 4.3.2.10); glutaminase (EC 3.5.1.2). Genes: hisH (HNQ50_003888, A0A840RKN4)
  5-[(5-phospho-1-deoxy-D-ribulos-1-ylimino)methylamino]-1-(5-phospho-beta-D-ribosyl)imidazole-4-carboxamide + L-glutamine = D-erythro-1-(imidazol-4-yl)glycerol 3-phosphate + 5-amino-1-(5-phospho-beta-D-ribosyl)imidazole-4-carboxamide + L-glutamate + H(+) [RHEA:24793]
  L-glutamine + H2O = L-glutamate + NH4(+) [RHEA:15889]
Step 6 of 9: imidazoleglycerol-phosphate dehydratase (EC 4.2.1.19). Genes: hisB (HNQ50_003887, A0A840RLT5)
  D-erythro-1-(imidazol-4-yl)glycerol 3-phosphate = 3-(imidazol-4-yl)-2-oxopropyl phosphate + H2O [RHEA:11040]
Step 7 of 9: histidinol-phosphate transaminase (EC 2.6.1.9). Genes: hisC (HNQ50_000468, A0A840RB43), hisC (HNQ50_002110, A0A840RG37)
  L-histidinol phosphate + 2-oxoglutarate = 3-(imidazol-4-yl)-2-oxopropyl phosphate + L-glutamate [RHEA:23744]
Step 9 of 9: histidinol dehydrogenase (EC 1.1.1.23). Genes: hisD (HNQ50_003884, A0A840RKY8)
  L-histidinol + 2 NAD(+) + H2O = L-histidine + 2 NADH + 3 H(+) [RHEA:20641]

Not placed at a step:
Other members. Genes: hisZ (HNQ50_001089, A0A840RBQ9)

Pathway: L-histidine biosynthesis (amino-acid biosynthesis) in Silvimonas terrae.
